# Peroxisome - Dasypus novemcinctus (nine-banded armadillo)
KEGG pathway dnm04146
Organism: Dasypus novemcinctus (nine-banded armadillo) (Eukaryotes > Animals > Mammals > other Eutheria)
Derived from the reference map by orthology, which does not show that the pathway is active here.
Class: Cellular Processes > Transport and catabolism

Peroxisomes are essential organelles that play a key role in redox signalling and lipid homeostasis. They contribute to many crucial metabolic processes such as fatty acid oxidation, biosynthesis of ether lipids and free radical detoxification. The biogenesis of peroxisomes starts with the early peroxins PEX3, PEX16 and PEX19 and proceeds via several steps. The import of membrane proteins into peroxisomes needs PEX19 for recognition, targeting and insertion via docking at PEX3. Matrix proteins in the cytosol are recognized by peroxisomal targeting signals (PTS) and transported to the docking complex at the peroxisomal membrane. Peroxisomes' deficiencies lead to severe and often fatal inherited peroxisomal disorders (PD). PDs are usually classified in two groups. The first group is disorders of peroxisome biogenesis which include Zellweger syndrome, and the second group is single peroxisomal enzyme deficiencies.

## Interactions and regulation (reference wiring, genes placed by orthology)
- Key: -> activation, -| inhibition, => induced expression, =| repressed expression, --- binding, -+- dissociation, ..> indirect effect, -/- lost interaction, ... state change.
- PEX1 is linked to PEX6 (relation type not given)
- PEX6 is linked to PEX26 (relation type not given)
- PEX7 is linked to PEX5/PEX5L (relation type not given)
- PEX5/PEX5L is linked to PEX14 (relation type not given)
- PEX13 is linked to PEX14 (relation type not given)

## Genes
- IDH2 (101430601): isocitrate dehydrogenase [NADP], mitochondrial [K00031; EC 1.1.1.42]
- IDH1 (101442161): isocitrate dehydrogenase [NADP] cytoplasmic [K00031; EC 1.1.1.42]
- XDH (101430447): xanthine dehydrogenase/oxidase isoform X1 [K00106; EC 1.17.1.4, 1.17.3.2]
- ACOX1 (101419564): acyl-CoA oxidase [K00232; EC 1.3.3.6]
- 101427247: acyl-CoA oxidase [K00232; EC 1.3.3.6]
- ACOX3 (101434003): peroxisomal acyl-coenzyme A oxidase 3 [K00232; EC 1.3.3.6]
- DDO (101434438): D-aspartate oxidase isoform X1 [K00272; EC 1.4.3.1]
- DAO (101428986): D-amino-acid oxidase [K00273; EC 1.4.3.3]
- PIPOX (101426508): sarcosine oxidase / L-pipecolate oxidase [K00306; EC 1.5.3.1, 1.5.3.7]
- PAOX (101447322): N1-acetylpolyamine oxidase [K00308; EC 1.5.3.13]
- PHYH (101417217): phytanoyl-CoA hydroxylase [K00477; EC 1.14.11.18]
- CRAT (101445934): carnitine O-acetyltransferase [K00624; EC 2.3.1.7]
- GNPAT (101437625): dihydroxyacetone phosphate acyltransferase [K00649; EC 2.3.1.42]
- 101418518: bile acid-CoA:amino acid N-acyltransferase-like [K00659; EC 2.3.1.65, 3.1.2.27, 3.1.2.2]
- 101419268: acyl-coenzyme A amino acid N-acyltransferase 2-like [K00659; EC 2.3.1.65, 3.1.2.27, 3.1.2.2]
- 101447075: bile acid-CoA:amino acid N-acyltransferase isoform X1 [K00659; EC 2.3.1.65, 3.1.2.27, 3.1.2.2]
- AGPS (101421971): alkyldihydroxyacetonephosphate synthase [K00803; EC 2.5.1.26]
- AGXT (101425576): serine--pyruvate aminotransferase [K00830; EC 2.6.1.44, 2.6.1.45, 2.6.1.51]
- MVK (101415133): mevalonate kinase isoform X3 [K00869; EC 2.7.1.36]
- MLYCD (101431871): malonyl-CoA decarboxylase [K01578; EC 4.1.1.9]
- HMGCLL1 (101429725): 3-hydroxymethyl-3-methylglutaryl-CoA lyase, cytoplasmic isoform X1 [K01640; EC 4.1.3.4]
- HMGCL (101445502): hydroxymethylglutaryl-CoA lyase, mitochondrial isoform X1 [K01640; EC 4.1.3.4]
- AMACR (101437600): alpha-methylacyl-CoA racemase [K01796; EC 5.1.99.4]
- ACSL4 (101411880): long-chain-fatty-acid--CoA ligase 4 isoform X5 [K01897; EC 6.2.1.3]
- ACSL3 (101422219): long-chain-fatty-acid--CoA ligase 3 [K01897; EC 6.2.1.3]
- ACSL6 (101430516): long-chain-fatty-acid--CoA ligase 6 isoform X1 [K01897; EC 6.2.1.3]
- ACSL5 (101436689): long-chain-fatty-acid--CoA ligase 5 [K01897; EC 6.2.1.3]
- NUDT12 (101419789): NAD+ diphosphatase [K03426; EC 3.6.1.22]
- NUDT13 (101443937): NAD+ diphosphatase [K03426; EC 3.6.1.22]
- CAT (101411637): catalase [K03781; EC 1.11.1.6]
- SOD2 (101426028): superoxide dismutase [Mn], mitochondrial [K04564; EC 1.15.1.1]
- SOD1 (101417808): superoxide dismutase [Cu-Zn] [K04565; EC 1.15.1.1]
- ABCD1 (101429591): ATP-binding cassette, subfamily D (ALD), member 1 [K05675; EC 7.6.2.4]
- ABCD2 (101423545): ATP-binding cassette, subfamily D (ALD), member 2 [K05676; EC 7.6.2.4]
- ABCD3 (101419855): ATP-binding cassette, subfamily D (ALD), member 3 [K05677; EC 7.6.2.4]
- ABCD4 (101418715): ATP-binding cassette, subfamily D (ALD), member 4 [K05678; EC 7.6.2.8]
- CROT (101425223): carnitine O-octanoyltransferase [K05940; EC 2.3.1.137]
- PEX2 (101419941): peroxin-2 [K06664; EC 2.3.2.27, 2.3.2.36]
- ACAA1 (101430748): 3-ketoacyl-CoA thiolase, peroxisomal [K07513; EC 2.3.1.16]
- EHHADH (101423565): peroxisomal bifunctional enzyme [K07514; EC 4.2.1.17, 1.1.1.35, 5.3.3.8]
- PECR (101433501): peroxisomal trans-2-enoyl-CoA reductase [K07753; EC 1.3.1.38]
- EPHX2 (101446323): bifunctional epoxide hydrolase 2 isoform X1 [K08726; EC 3.3.2.10, 3.1.3.76]
- 101427445: solute carrier family 27 (fatty acid transporter), member 2 [K08746; EC 6.2.1.-, 6.2.1.3]
- SLC27A2 (101435979): LOW QUALITY PROTEIN: very long-chain acyl-CoA synthetase [K08746; EC 6.2.1.-, 6.2.1.3]
- SCP2 (101431612): sterol carrier protein 2 [K08764; EC 2.3.1.176]
- ACOX2 (101442926): peroxisomal acyl-coenzyme A oxidase 2 [K10214; EC 1.17.99.3]
- 101445042: dehydrogenase/reductase SDR family member 4 [K11147; EC 1.1.-.-]
- PRDX5 (101415574): peroxiredoxin 5 [K11187; EC 1.11.1.24]
- HAO1 (101421041): hydroxyacid oxidase 1 isoform X1 [K11517; EC 1.1.3.15]
- HAO2 (101447091): hydroxyacid oxidase 2 isoform X3 [K11517; EC 1.1.3.15]
- ACOT8 (101430308): acyl-CoA thioesterase 8 [K11992; EC 3.1.2.27]
- HACL1 (101437479): 2-hydroxyacyl-CoA lyase [K12261; EC 4.1.2.63]
- HSD17B4 (101423884): (3R)-3-hydroxyacyl-CoA dehydrogenase / 3a,7a,12a-trihydroxy-5b-cholest-24-enoyl-CoA hydratase / enoyl-CoA hydratase 2 [K12405; EC 1.1.1.-, 4.2.1.107, 4.2.1.119]
- ECH1 (101432906): Delta3,5-Delta2,4-dienoyl-CoA isomerase [K12663; EC 5.3.3.21]
- 101437967: Delta3,5-Delta2,4-dienoyl-CoA isomerase [K12663; EC 5.3.3.21]
- DECR2 (101416215): 2,4-dienoyl-CoA reductase [(3E)-enoyl-CoA-producing], peroxisomal [K13237; EC 1.3.1.124]
- ECI2 (101433122): enoyl-CoA delta isomerase 2, mitochondrial isoform X1 [K13239; EC 5.3.3.8]
- NOS2 (101440596): LOW QUALITY PROTEIN: nitric oxide synthase, inducible [K13241; EC 1.14.13.39]
- PMVK (101427565): phosphomevalonate kinase isoform X2 [K13273; EC 2.7.4.2]
- PRDX1 (101436483): peroxiredoxin 1 [K13279; EC 1.11.1.24]
- GSTK1 (101433125): glutathione S-transferase kappa 1 [K13299; EC 2.5.1.18]
- PEX16 (101446959): peroxin-16 [K13335]
- PEX3 (101426196): peroxisomal biogenesis factor 3 [K13336]
- PEX19 (105744130): peroxin-19 [K13337]
- PEX1 (101430788): peroxisome biogenesis factor 1 [K13338; EC 3.6.4.-]
- PEX6 (101424548): peroxisome biogenesis factor 6 isoform X1 [K13339; EC 3.6.4.-]
- PEX26 (101434529): peroxin-26 [K13340]
- PEX7 (101411531): peroxin-7 [K13341]
- PEX5 (101425137): peroxisomal biogenesis factor 5 [K13342]
- PEX5L (101436458): PEX5-related protein isoform X4 [K13342]
- PEX14 (101429733): peroxisomal membrane protein PEX14 isoform X1 [K13343]
- PEX13 (101435695): peroxin-13 [K13344]
- PEX12 (101433213): peroxin-12 [K13345]
- PEX10 (101419765): peroxin-10 [K13346; EC 2.3.2.27]
- PXMP2 (101423125): peroxisomal membrane protein 2 [K13347]
- MPV17 (101432035): protein Mpv17 [K13348]
- MPV17L2 (101434216): protein Mpv17 [K13348]
- 111766024: Mpv17-like protein [K13349]
- PXMP4 (101445471): peroxisomal membrane protein 4 [K13350]
- PEX11A (101414783): peroxin-11A [K13351]
- PEX11B (101439045): peroxin-11B [K13352]
- PEX11G (101430236): peroxin-11C [K13353]
- SLC25A17 (101411082): solute carrier family 25 (peroxisomal adenine nucleotide transporter), member 17 [K13354]
- 101421168: acyl-coenzyme A diphosphatase NUDT19, mitochondrial [K13355; EC 3.6.1.77]
- NUDT19 (101432985): acyl-coenzyme A diphosphatase NUDT19, mitochondrial [K13355; EC 3.6.1.77]
- FAR2 (101438439): alcohol-forming fatty acyl-CoA reductase [K13356; EC 1.2.1.84]
- FAR1 (101443917): alcohol-forming fatty acyl-CoA reductase [K13356; EC 1.2.1.84]
- NUDT7 (101432902): peroxisomal coenzyme A diphosphatase NUDT7 [K17879; EC 3.6.1.77]
